AGORA2 Phascolarctobacterium faecium DSM 14760: CoA synthesis
Organism: Phascolarctobacterium faecium DSM 14760
10 reactions and 8 genes.
Reactions are grouped by the subsystem they have in other AGORA2 strains.

- apoprotein + Coenzyme A => acyl carrier protein + proton + adenosine 3,5-bismonophosphate(4-) in the cytoplasm. acyl-carrier protein synthase (EC 2.7.8.7), encoded by C8D73_RS09160.
- 3-methyl-2-oxobutanoate + Water + 5,10-Methylenetetrahydrofolate => 2-Dehydropantoate + 5,6,7,8-Tetrahydrofolate in the cytoplasm. 3-methyl-2-oxobutanoate hydroxymethyltransferase (EC 2.1.2.11), encoded by C8D73_RS05715.
- 2-Dehydropantoate + proton + Nicotinamide adenine dinucleotide phosphate - reduced <=> Nicotinamide adenine dinucleotide phosphate + (R)-Pantoate in the cytoplasm. 2 dehydropantoate 2 reductase (EC 1.1.1.169), encoded by C8D73_RS03475.
- beta-alanine + ATP + (R)-Pantoate => AMP + proton + (R)-Pantothenate + Diphosphate in the cytoplasm. pantothenate synthase (EC 6.3.2.1), encoded by C8D73_RS05710.
- ATP + (R)-Pantothenate => D-4-Phosphopantothenate + ADP + proton in the cytoplasm. Pantothenate Kinase (EC 2.7.1.33), encoded by C8D73_RS03895.
- D-4-Phosphopantothenate + ATP + L-cysteine => N-((R)-4-Phosphopantothenoyl)-L-cysteine + AMP + proton + Diphosphate in the cytoplasm. Phosphopantothenate-Cysteine Ligase (EC 6.3.2.-, 6.3.2.5), encoded by C8D73_RS00840.
- N-((R)-4-Phosphopantothenoyl)-L-cysteine + proton => Carbon dioxide + Pantetheine 4-phosphate in the cytoplasm. Phosphopantothenoylcysteine Decarboxylase (EC 4.1.1.36), encoded by C8D73_RS00840 and C8D73_RS00840.
- ATP + proton + Pantetheine 4-phosphate => Dephospho-CoA + Diphosphate in the cytoplasm. Phosphopantetheine Adenylyltransferase (Ec 2.7.7.3), encoded by C8D73_RS02445.
- ATP + Dephospho-CoA => ADP + Coenzyme A + proton in the cytoplasm. Dephospho Coenzyme A Kinase (EC 2.7.1.24), encoded by C8D73_RS09045.
- D-4-Phosphopantothenate + CTP + L-cysteine => N-((R)-4-Phosphopantothenoyl)-L-cysteine + CMP + proton + Diphosphate in the cytoplasm. (R)-4-Phosphopantothenate:L-Cysteine Ligase Ec:6.3.2.5, encoded by C8D73_RS00840.